Organism: Trochodendron aralioides
Source: MapMan bin assignment (PLAZA 5.0)

Scaffold component (3):
TAR374G0838, TAR622G0288, TAR629G0684

Substrate adaptor activities (35):
TAR362G0202, TAR362G0493, TAR362G1016, TAR362G1116, TAR369G0361, TAR374G1354, TAR376G0705, TAR376G0741, TAR376G0814, TAR381G0834, TAR381G1065, TAR381G1115, TAR383G0727, TAR622G1023, TAR623G1349, TAR623G1631, TAR623G1660, TAR624G1215, TAR625G0011, TAR625G0159, TAR625G0883, TAR625G1394, TAR627G0478, TAR628G0660, TAR628G0985,
TAR628G1035, TAR628G1646, TAR629G2393, TAR629G3319, TAR633G1468, TAR633G2097, TAR636G0330, TAR636G0707, TAR636G1568, TAR636G3518

MapMan bin: Protein homeostasis > ubiquitin-proteasome system > ubiquitin-fold protein conjugation > Cullin-based ubiquitylation complexes > CUL3-BTB E3 ubiquitin ligase complexes
Identifier: 19.2.2.8.2
Parent bin: Protein homeostasis > ubiquitin-proteasome system > ubiquitin-fold protein conjugation > Cullin-based ubiquitylation complexes
Child terms with annotated genes: Protein homeostasis > ubiquitin-proteasome system > ubiquitin-fold protein conjugation > Cullin-based ubiquitylation complexes > CUL3-BTB E3 ubiquitin ligase complexes > scaffold component CUL3 (3); Protein homeostasis > ubiquitin-proteasome system > ubiquitin-fold protein conjugation > Cullin-based ubiquitylation complexes > CUL3-BTB E3 ubiquitin ligase complexes > BTB/POZ substrate adaptor activities (35)
